Organism: Larkinella terrae. Proteins placed by automatic annotation (unreviewed entries).

Sub-pathway: D-glyceraldehyde 3-phosphate and acetaldehyde from 2-deoxy-alpha-D-ribose 1-phosphate
Step 2 of 2: deoxyribose-phosphate aldolase (EC 4.1.2.4). Genes: deoC (GJJ30_28915, A0A7K0EUA1)
  2-deoxy-D-ribose 5-phosphate = D-glyceraldehyde 3-phosphate + acetaldehyde [RHEA:12821]

Pathway: 2-deoxy-D-ribose 1-phosphate degradation (carbohydrate degradation) in Larkinella terrae.
